Glutathione biosynthesis in Aquitalea aquatica

Class: Sulfur metabolism. Proteins placed by automatic annotation (unreviewed entries).

Sub-pathway: glutathione from L-cysteine and L-glutamate
Step 2 of 2: glutathione synthase (EC 6.3.2.3). Genes: gshB (H2Z84_15985, A0A838Y3I2)
  gamma-L-glutamyl-L-cysteine + glycine + ATP = glutathione + ADP + phosphate + H(+) [RHEA:13557]
